Organism: Ignatzschineria indica. Proteins placed by automatic annotation (unreviewed entries).

Sub-pathway: S-methyl-5-thio-alpha-D-ribose 1-phosphate from S-methyl-5'-thioadenosine (hydrolase route)
Step 1 of 2: adenosylhomocysteine nucleosidase (EC 3.2.2.9); methylthioadenosine nucleosidase (EC 3.2.2.16). Genes: mtnN (DC082_01955, A0A2U2AM80)
  S-methyl-5'-thioadenosine + H2O = 5-(methylsulfanyl)-D-ribose + adenine [RHEA:13617]
  5'-deoxyadenosine + H2O = 5-deoxy-D-ribose + adenine [RHEA:29859]
  S-adenosyl-L-homocysteine + H2O = S-(5-deoxy-D-ribos-5-yl)-L-homocysteine + adenine [RHEA:17805]

Pathway: L-methionine biosynthesis via salvage pathway (amino-acid biosynthesis) in Ignatzschineria indica.
